XMP biosynthesis via salvage pathway in Billgrantia gudaonensis

Class: Purine metabolism. Proteins placed by automatic annotation (unreviewed entries).

Sub-pathway: XMP from xanthine
Step 1 of 1: xanthine phosphoribosyltransferase (EC 2.4.2.22); hypoxanthine phosphoribosyltransferase (EC 2.4.2.8). Genes: gpt (SAMN04487954_106138, A0A1G8VAG9)
  XMP + diphosphate = xanthine + 5-phospho-alpha-D-ribose 1-diphosphate [RHEA:10800]
  GMP + diphosphate = guanine + 5-phospho-alpha-D-ribose 1-diphosphate [RHEA:25424]
  IMP + diphosphate = hypoxanthine + 5-phospho-alpha-D-ribose 1-diphosphate [RHEA:17973]
